Acetoin degradation in Evansella caseinilytica

Class: Ketone degradation. Proteins placed by automatic annotation (unreviewed entries).

Other members. Genes: SAMN05421736_10927 (A0A1H3RSA2)
